Organism: Zea mays CML103
Source: MaizeGDB_E2P2_CML103 E2P2 pathway table (computationally predicted pathway/genome database)

Reaction steps:
1. delphinidin-3-O-β-D-glucoside + UDP-D-glucose => delphinidin-3,5-diglucoside + UDP (EC 2.4.1.-)
   enzyme: enzyme, encoded by Zm00021ab199290, Zm00021ab392120
2. delphinidin-3,5-diglucoside + (E)-caffeoyl-CoA => delphinidin 3-O-glucosyl-5-O-caffeoylglucoside + coenzyme A (EC 2.3.1.153)
   enzyme: anthocyanin 5-(6'''-hydroxycinnamoyltransferase), encoded by Zm00021ab194780
3. delphinidin 3-O-glucosyl-5-O-caffeoylglucoside + UDP-D-glucose => delphinidin 3-O-glucosyl-5-O-caffeoylglucoside-3'-O-glucoside + UDP (EC 2.4.1.-)
   no enzyme is linked to this step in the database
4. delphinidin-3,5-diglucoside + UDP-D-glucose => delphinidin 3,5,3'-triglucoside + UDP (EC 2.4.1.238)
   no enzyme is linked to this step in the database
   follows step 1
5. delphinidin 3,5,3'-triglucoside + (E)-caffeoyl-CoA => delphinidin 3-O-glucosyl-5-O-caffeoylglucoside-3'-O-glucoside + coenzyme A (EC 2.3.1.-)
   no enzyme is linked to this step in the database
6. delphinidin 3-O-glucosyl-5-O-caffeoylglucoside-3'-O-glucoside + (E)-caffeoyl-CoA => gentiodelphin + coenzyme A (EC 2.3.1.-)
   no enzyme is linked to this step in the database
   follows step 3

Genes (3): Zm00021ab199290, Zm00021ab392120, Zm00021ab194780

This is the pathway gentiodelphin biosynthesis

Identifier: PWY-5307
Pathway class: Anthocyanin Biosynthesis
Linked pathways: delphinidin-3-O-β-D-glucoside -> anthocyanin biosynthesis (delphinidin 3-O-glucoside)
Expected taxonomic range: Magnoliophyta
Evidence in the reference record: computational

Summary (from the reference record of this pathway):
General background: Gentiodelphin, i.e. delphinidin 3-O-glucosyl-5-O-caffeoylglucoside-3'-O-caffeoylglucoside found in the genus Gentiana is a unusual stable anthocyanin conferring deep blue flower colors to this species. The stability of this compound has been proposed as an effect of the intramolecular stacking of acyl residues attached to the opposite sides of the A and B-ring sandwiching the corresponding anthocyanidin. The anthocyanidins are self-assembled into chiral supramolecular complexes that have been proposed to contribute to biological functions such as UV protection and specific color variations to attract insects for pollination [PMID 16385618]. Research on mono-deacyl derivatives of gentiodelphin, i.e. albireodelphin (acetylated in the A-ring 5-O-glucoside) and mono-deacylgentiodelphin (acytelated in the B-ring 3'-O-glucoside) revealed that the positioning of the caffeoyl residues is vital to stability and coloration of the anthocyanidin. The caffeoyl residue attached to the 3'-O-glucoside of the B-ring contributed more stability through intramolecular stacking and more color development to gentiodelphin than the caffeoyl residue on the A-ring [PMID 10846752]. About the pathway: The first committed step in the gentiodelphin biosynthesis is the 5-O-glucosylation of delphinidin 3-O-glucoside. The enzyme has been characterized from Perilla frutescens [PMID 10066805] but the activity of the anthocyanin 5-O-glucosyltransferase (5-GT) has also been reported (unpublished results) in crude extracts of Gentiana triflora [PMID 9363752]. The next steps that further decorate delphinidin 3,5-glucoside with caffeic acid and glucose are proposed to constitute a metabolic grid in the biosynthetic route towards gentiodelphin. Both possible routes, i.e. 3'-O-glucosylation followed by the aromatic 5-O-acylation or vice versa are displayed and thought to be present in Gentiana [PMID 9881162] [PMID 12857844]. The glucosyltransferases involved in the biosynthesis of gentiodelphin are highly position specific and follow a defined order which is the 3-O-glucosylation followed by the 5-O-glucosylation and the subsequent 3'-O-glucosylation of the delphinidin backbone [PMID 12857844]. Although the function of the anthocyanin 3'-O-glucosyltransferase characterized in Clitoria ternatea (compare ternatin C5 biosynthesis) is very similar to the 3'GT involved in the biosynthesis of gentiodelphin (this pathway) there are differences, i.e. substrate preference between those enzymes with regard to the occurrence of acyl groups in the anthocyanidin molecule. The aromatic acylation with two caffeoyl residues also exhibits strict substrate specificity. The 5-aromatic acyltransferase [PMID 9363752] [PMID 9881162] can only acylate the 5-O-glucoside but not the 3, 7 or 3' positions of anthocyanins. This enzyme has been located to the cytosol of the outer epidermal cells of petals [PMID 9881162] which coincides with the location of the 3'-O-glucosyltransferase whose activity has been only found in petals but not in sepals of Gentiana triflora [PMID 12857844]. The aromatic 3'-acyltransferase shaping the final structure of gentiodelphin has not yet been identified and remains to be characterized.
